Triacylglycerol biosynthesis in Momordica charantia

Class: Glycerolipid metabolism. Proteins placed by automatic annotation (unreviewed entries).

Member: diacylglycerol O-acyltransferase (EC 2.3.1.20); long-chain-alcohol O-fatty-acyltransferase (EC 2.3.1.75). Genes: LOC111016711 (A0A6J1D2I7)
  an acyl-CoA + a 1,2-diacyl-sn-glycerol = a triacyl-sn-glycerol + CoA [RHEA:10868]
  a long chain fatty alcohol + a fatty acyl-CoA = a long-chain alcohol wax ester + CoA [RHEA:38443]
Other members. Genes: LOC111021903 (A0A6J1DL30)
